Organism: Glycine max
Source: MapMan bin assignment (MapMan store resource 533)

Genes assigned to this bin (1):
- afr34309.1

MapMan bin: Cellular respiration > oxidative phosphorylation > cytochrome c > CCM cytochrome c maturation system (system I) > apocytochrome-heme assembly complex > component CcmFc
Identifier: 2.4.4.2.3.1
Parent bin: Cellular respiration > oxidative phosphorylation > cytochrome c > CCM cytochrome c maturation system (system I) > apocytochrome-heme assembly complex
